MapMan bin: Photosynthesis > photophosphorylation > ATP synthase complex
Species: Marchantia polymorpha
Database: MapMan bin assignment (MapMan store resource 538)
Identifier: 1.1.9
Parent bin: Photosynthesis > photophosphorylation
Child terms with annotated genes: Photosynthesis > photophosphorylation > ATP synthase complex > membrane CF0 subcomplex (5); Photosynthesis > photophosphorylation > ATP synthase complex > peripheral CF1 subcomplex (6); Photosynthesis > photophosphorylation > ATP synthase complex > assembly (3)

Photosynthesis > photophosphorylation > ATP synthase complex > membrane CF0 subcomplex (5):
- mapoly0061s0013
- yp_009479599.1
- yp_009479597.1
- mapoly0044s0072
- yp_009479598.1

Photosynthesis > photophosphorylation > ATP synthase complex > peripheral CF1 subcomplex (6):
- yp_009479624.1
- mapoly0006s0050
- yp_009479623.1
- yp_009479600.1
- mapoly0206s0012
- mapoly0173s0013

Photosynthesis > photophosphorylation > ATP synthase complex > assembly (3):
mapoly0015s0143 mapoly0038s0046 mapoly0084s0041
